Organism: Micromonospora echinospora. Proteins placed by automatic annotation (unreviewed entries).

Member: cytochrome-c oxidase (EC 7.1.1.9). Genes: GA0070618_0795 (A0A1C4UZM5), GA0070618_4517 (A0A1C4YXM9), GA0070618_6161 (A0A1C5A239)
  4 Fe(II)-[cytochrome c] + O2 + 8 H(+)(in) = 4 Fe(III)-[cytochrome c] + 2 H2O + 4 H(+)(out) [RHEA:11436]

Pathway: oxidative phosphorylation (energy metabolism) in Micromonospora echinospora.
